NAD(+) biosynthesis in Nostocoides australiense Ben110

Class: Cofactor biosynthesis. Proteins placed by automatic annotation (unreviewed entries).

Sub-pathway: iminoaspartate from L-aspartate (oxidase route)
Step 1 of 1: L-aspartate oxidase (EC 1.4.3.16). Genes: nadB (BN11_120005, W6JT26)
  L-aspartate + O2 = iminosuccinate + H2O2 [RHEA:25876]

Sub-pathway: nicotinate D-ribonucleotide from nicotinate
Step 1 of 1: nicotinate phosphoribosyltransferase (EC 6.3.4.21). Genes: pncB (BN11_1070010, W6JTH0)
  5-phospho-alpha-D-ribose 1-diphosphate + nicotinate + ATP + H2O = nicotinate beta-D-ribonucleotide + ADP + phosphate + diphosphate [RHEA:36163]

Sub-pathway: quinolinate from iminoaspartate
Step 1 of 1: quinolinate synthase (EC 2.5.1.72). Genes: nadA (BN11_1020010, W6JTC3)
  iminosuccinate + dihydroxyacetone phosphate = quinolinate + phosphate + 2 H2O + H(+) [RHEA:25888]

Sub-pathway: nicotinate D-ribonucleotide from quinolinate
Step 1 of 1: nicotinate-nucleotide diphosphorylase (carboxylating) (EC 2.4.2.19). Genes: nadC (BN11_120006, W6JSH9)
  nicotinate beta-D-ribonucleotide + CO2 + diphosphate = quinolinate + 5-phospho-alpha-D-ribose 1-diphosphate + 2 H(+) [RHEA:12733]

Sub-pathway: deamido-NAD(+) from nicotinate D-ribonucleotide
Step 1 of 1: nicotinate-nucleotide adenylyltransferase (EC 2.7.7.18). Genes: nadD (BN11_270004, W6JWD2)
  nicotinate beta-D-ribonucleotide + ATP + H(+) = deamido-NAD(+) + diphosphate [RHEA:22860]

Sub-pathway: NAD(+) from deamido-NAD(+) (L-Gln route)
Step 1 of 1: NAD(+) synthase (glutamine-hydrolyzing) (EC 6.3.5.1). Genes: nadE (BN11_1180002, W6JTW6)
  deamido-NAD(+) + L-glutamine + ATP + H2O = L-glutamate + AMP + diphosphate + NAD(+) + H(+) [RHEA:24384]
